One subsystem of EMBL GEMs Methylophaga aminisulfidivorans MP, a genome-scale metabolic model of Methylophaga aminisulfidivorans MP: 32 reactions and 41 genes.
The model file names no subsystems; reactions are grouped by the subsystem or pathway that their identifiers have in BiGG, VMH, KEGG or MetaCyc, so a group may be only a fragment of its pathway.

1. 2 Phosphoglycolate transport inout via proton symport
   H+ [extracellular space] + 2-Phosphoglycolate [extracellular space] ⇌ 2-Phosphoglycolate [cytosol] + H+ [cytosol]

2. Agmatine/putrescine antiporter (periplasm)
   Putrescine [cytosol] + Agmatine [periplasm] ⇌ Agmatine [cytosol] + Putrescine [periplasm]
   Genes: WP_007145038.1

3. Cadminum transport out via antiport
   Cadmium [cytosol] + H+ [extracellular space] + Potassium [extracellular space] → H+ [cytosol] + Potassium [cytosol] + Cadmium [extracellular space]
   Genes: WP_007145666.1

4. Cobalt (Co+2) transport via diffusion (extracellular to cytoplasm)
   Co2+ [cytosol] ⇌ Co2+ [extracellular space]
   Genes: WP_007145254.1

5. Chromate transport out via proton antiport
   H+ [extracellular space] + Chromate [cytosol] → H+ [cytosol] + Chromate [extracellular space]
   Genes: WP_007145336.1

6. Copper export via ATPase, EC 3.6.3.4
   ATP [cytosol] + Cu2+ [cytosol] + H2O [cytosol] → ADP [cytosol] + H+ [cytosol] + Phosphate [cytosol] + Cu2+ [extracellular space]
   Genes: WP_007145361.1 or WP_007146152.1

7. L cystine transport via ABC system
   ATP [cytosol] + H2O [cytosol] + L-Cystathionine [extracellular space] → ADP [cytosol] + L-Cystathionine [cytosol] + H+ [cytosol] + Phosphate [cytosol]

8. D-alanine transport via proton symport
   D-Alanine [extracellular space] + H+ [extracellular space] ⇌ D-Alanine [cytosol] + H+ [cytosol]
   Genes: WP_007144015.1

9. D-serine transport via proton symport
   H+ [extracellular space] + D-Serine [extracellular space] ⇌ H+ [cytosol] + D-Serine [cytosol]
   Genes: WP_007144015.1

10. Ethanolamine transport inout via proton symport
   Ethanolamine [extracellular space] + H+ [extracellular space] → Ethanolamine [cytosol] + H+ [cytosol]
   Genes: WP_007146747.1

11. Folate transport via proton simport
   H+ [extracellular space] + Folate [extracellular space] ⇌ H+ [cytosol] + Folate [cytosol]

12. Formate transport in via proton symport
   Formate [extracellular space] + H+ [extracellular space] → Formate [cytosol] + H+ [cytosol]
   Genes: QQL60_RS14765 [WP_007144564_1]

13. L glutamate transport via proton symport  reversible
   L-Glutamate [extracellular space] + H+ [extracellular space] ⇌ L-Glutamate [cytosol] + H+ [cytosol]
   Genes: WP_007145484.1

14. Na+/glutamate symport
   L-Glutamate [extracellular space] + Sodium [extracellular space] → L-Glutamate [cytosol] + Sodium [cytosol]
   Genes: WP_007145484.1

15. Glycogen transport in
   Glycogen [extracellular space] → Glycogen [cytosol]

16. Hexadecanoate transport via proton symport
   H+ [periplasm] + Hexadecanoate (n-C16:0) [periplasm] → H+ [cytosol] + Hexadecanoate (n-C16:0) [cytosol]
   Genes: WP_007145467.1 or QQL60_RS07635 [WP_007146371_1]

17. L lysine transport out via proton antiport reversible
   L-Lysine [cytosol] + H+ [extracellular space] → H+ [cytosol] + L-Lysine [extracellular space]
   Genes: WP_007144865.1

18. Magnesium transport in/out via permease (no H+)
   Magnesium [extracellular space] → Magnesium [cytosol]
   Genes: WP_007144329.1 or WP_007145254.1 or WP_007147049.1

19. NADH: quinone oxidoreductas, NQR-type
   4 H+ [cytosol] + Sodium [cytosol] + Nicotinamide adenine dinucleotide - reduced [cytosol] + Ubiquinone-8 [cytosol] → Nicotinamide adenine dinucleotide [cytosol] + Ubiquinol-8 [cytosol] + 3 H+ [periplasm] + Sodium [periplasm]
   Genes: WP_007147053.1 and QQL60_RS10955 [WP_007147054_1] and QQL60_RS10960 [WP_007147055_1] and nqrE [WP_007147056_1] and nqrF [WP_007147057_1] and WP_040576643.1

20. Ammonia ireversible transport (periplasm)
   H+ [periplasm] + Ammonium [periplasm] → H+ [cytosol] + Ammonium [cytosol]
   Genes: WP_007144052.1 or WP_007144178.1 or WP_007145971.1

21. Nickel transport via ABC system, EC 3.6.3.24
   ATP [cytosol] + H2O [cytosol] + Nickel [extracellular space] → ADP [cytosol] + H+ [cytosol] + Nickel [cytosol] + Phosphate [cytosol]

22. Octadecanoate transport via proton symport
   H+ [periplasm] + Octadecanoate (n-C18:0) [periplasm] → H+ [cytosol] + Octadecanoate (n-C18:0) [cytosol]
   Genes: QQL60_RS10215 [WP_007146906_1]

23. Octadecenoate transport via proton symport
   H+ [periplasm] + Octadecenoate (n-C18:1) [periplasm] → H+ [cytosol] + Octadecenoate (n-C18:1) [cytosol]
   Genes: QQL60_RS10215 [WP_007146906_1]

24. Phosphoenolpyruvate transport in via proton symport
   H+ [extracellular space] + Phosphoenolpyruvate [extracellular space] ⇌ H+ [cytosol] + Phosphoenolpyruvate [cytosol]

25. D-fructose transport via PEP:Pyr PTS
   Phosphoenolpyruvate [cytosol] + D-Fructose [extracellular space] → D-Fructose 1-phosphate [cytosol] + Pyruvate [cytosol]
   Genes: WP_007147044.1 or (WP_007145199.1 and WP_007145201.1) or (WP_007147044.1 and QQL60_RS10920 [WP_007147047_1] and ptsP [WP_007147048_1])

26. Trehalose transport via PEP:Pyr PTS, EC 2.7.1.69
   Phosphoenolpyruvate [cytosol] + Trehalose [extracellular space] → Pyruvate [cytosol] + Alpha,alpha'-Trehalose 6-phosphate [cytosol]

27. Ferredoxin:NAD oxidoreductase ( 2 protons traslocation)
   3 H+ [cytosol] + Nicotinamide adenine dinucleotide [cytosol] + Ferredoxin (reduced form 4:2) [cytosol] → Nicotinamide adenine dinucleotide - reduced [cytosol] + 2 H+ [extracellular space] + Ferredoxin (oxidized form 4:2) [cytosol]
   Genes: rsxB [WP_007146376_1] and WP_007146377.1 and WP_007146378.1 and WP_007146379.1 and WP_007146380.1 and rsxA [WP_040576593_1]

28. Sulfate transport in via proton symport
   H+ [extracellular space] + Sulfate [extracellular space] → H+ [cytosol] + Sulfate [cytosol]
   Genes: WP_007143929.1 or WP_007145673.1

29. Sulfur diffusion
   Sulfur [extracellular space] ⇌ Sulfur [cytosol]
   Genes: none (spontaneous)

30. Taurine transport via ABC system, EC 3.6.3.36
   ATP [cytosol] + H2O [cytosol] + Taurine [extracellular space] → ADP [cytosol] + H+ [cytosol] + Phosphate [cytosol] + Taurine [cytosol]
   Genes: QQL60_RS03755 [WP_007145420_1] and QQL60_RS03745 [WP_007145422_1] and WP_007147018.1

31. Urate permease
   H+ [extracellular space] + Urate [extracellular space] ⇌ H+ [cytosol] + Urate [cytosol]

32. Zinc transport out via antiport
   Zinc [cytosol] + H+ [extracellular space] + Potassium [extracellular space] → H+ [cytosol] + Potassium [cytosol] + Zinc [extracellular space]
   Genes: WP_007145666.1

Genes: WP_007145038.1, WP_007145666.1, WP_007145254.1, WP_007145336.1, WP_007145361.1, WP_007146152.1, WP_007144015.1, WP_007146747.1, QQL60_RS14765, WP_007147044.1, WP_007145199.1, WP_007145201.1, QQL60_RS10920, ptsP, WP_007145484.1, WP_007145467.1, QQL60_RS07635, WP_007144865.1, WP_007144329.1, WP_007147049.1, WP_007147053.1, QQL60_RS10955, QQL60_RS10960, nqrE, nqrF, WP_040576643.1, WP_007144052.1, WP_007144178.1, WP_007145971.1, QQL60_RS10215, rsxB, WP_007146377.1, WP_007146378.1, WP_007146379.1, WP_007146380.1, rsxA, WP_007143929.1, WP_007145673.1, QQL60_RS03755, QQL60_RS03745, WP_007147018.1

Subsystem: Transport